(R)-mevalonate biosynthesis in Methanosarcina horonobensis HB-1 = JCM 15518

Class: Metabolic intermediate biosynthesis. Proteins placed by automatic annotation (unreviewed entries).

Sub-pathway: (R)-mevalonate from acetyl-CoA
Step 3 of 3: hydroxymethylglutaryl-CoA reductase (NADPH) (EC 1.1.1.34). Genes: MSHOH_1143 (A0A0E3SA33)
  (R)-mevalonate + 2 NADP(+) + CoA = (3S)-3-hydroxy-3-methylglutaryl-CoA + 2 NADPH + 2 H(+) [RHEA:15989]
